# Pentose and glucuronate interconversions - Bosea vaviloviae
KEGG pathway bvv00040
Organism: Bosea vaviloviae (Prokaryotes > Bacteria > Alphaproteobacteria > Allobosea)
Genes are placed on KEGG's reference pathway by orthology. The organism may not use every step.
Class: Metabolism > Carbohydrate metabolism

## Glucuronate degradation, glucuronate => pyruvate + glyceraldehyde-3P (module M00061, complete in this genome)
1. D-Glucuronate <=> D-Fructuronate (R01482, EC 5.3.1.12). Catalysed by glucuronate isomerase: BHK69_28925.
2. D-Fructuronate <=> D-Mannonate. D-Mannonate + NAD+ <=> D-Fructuronate + NADH + H+ (R02454, EC 1.1.1.57). Catalysed by fructuronate reductase: BHK69_28960.
3. D-Mannonate <=> 2-Dehydro-3-deoxy-D-gluconate. D-Mannonate <=> 2-Dehydro-3-deoxy-D-gluconate + H2O (R05606, EC 4.2.1.8). Catalysed by mannonate dehydratase: BHK69_00355.
4. 2-Dehydro-3-deoxy-D-gluconate <=> 2-Dehydro-3-deoxy-6-phospho-D-gluconate. ATP + 2-Dehydro-3-deoxy-D-gluconate <=> ADP + 2-Dehydro-3-deoxy-6-phospho-D-gluconate (R01541, EC 2.7.1.45). Catalysed by 2-dehydro-3-deoxygluconokinase: BHK69_27155.
5. 2-Dehydro-3-deoxy-6-phospho-D-gluconate <=> Pyruvate + D-Glyceraldehyde 3-phosphate. 2-Dehydro-3-deoxy-6-phospho-D-gluconate <=> D-Glyceraldehyde 3-phosphate + Pyruvate (R05605, EC 4.1.2.14). Catalysed by 2-dehydro-3-deoxyphosphogluconate aldolase / (4S)-4-hydroxy-2-oxoglutarate aldolase: BHK69_10445.

## Further reactions
- UDP-glucose <=> UDP-glucuronate. UDP-glucose + H2O + 2 NAD+ <=> UDP-glucuronate + 2 NADH + 2 H+ (R00286, EC 1.1.1.22). Catalysed by UDPglucose 6-dehydrogenase: BHK69_07945.
- D-Xylulose <=> D-Xylulose 5-phosphate. ATP + D-Xylulose <=> ADP + D-Xylulose 5-phosphate (R01639, EC 2.7.1.17). Catalysed by xylulokinase: BHK69_00245.
- D-Glucose 1-phosphate => UDP-glucose. UTP + D-Glucose 1-phosphate <=> Diphosphate + UDP-glucose (R00289, EC 2.7.7.9). Catalysed by UTP--glucose-1-phosphate uridylyltransferase: BHK69_00920.
- D-Galacturonate <=> D-Tagaturonate (R01983, EC 5.3.1.12). Catalysed by glucuronate isomerase: BHK69_28925.
- D-Altronate => 2-Dehydro-3-deoxy-D-gluconate. D-Altronate <=> 2-Dehydro-3-deoxy-D-gluconate + H2O (R01540, EC 4.2.1.7). Catalysed by altronate dehydratase small subunit: BHK69_16815; altronate dehydratase large subunit: BHK69_16810.
- D-Xylose => D-Xylonolactone. D-Xylose + NAD+ <=> D-Xylonolactone + NADH + H+ (R01429, EC 1.1.1.175). Catalysed by D-xylose 1-dehydrogenase: BHK69_13600, BHK69_08990.
- D-Xylonate <=> 2-Dehydro-3-deoxy-D-xylonate. D-Xylonate <=> 2-Dehydro-3-deoxy-D-xylonate + H2O (R02429, EC 4.2.1.82). Catalysed by xylonate dehydratase: BHK69_02730.
- 2,5-Dioxopentanoate => 2-Oxoglutarate. 2,5-Dioxopentanoate + NAD+ + H2O <=> 2-Oxoglutarate + NADH + H+ (R11768, EC 1.2.1.-). Catalysed by alpha-ketoglutaric semialdehyde dehydrogenase: BHK69_10370.
- 5-Dehydro-4-deoxy-D-glucuronate <=> (4S)-4,6-Dihydroxy-2,5-dioxohexanoate (R04383, EC 5.3.1.17). Catalysed by 4-deoxy-L-threo-5-hexosulose-uronate ketol-isomerase: BHK69_28930.
- 4-Deoxy-L-threo-hex-4-enopyranuronate <=> 5-Dehydro-4-deoxy-D-glucuronate (R13196, EC 4.2.99.25). Catalysed by unsaturated pyranuronate lyase: BHK69_28940.
- 2-Dehydro-3-deoxy-D-gluconate <=> (4S)-4,6-Dihydroxy-2,5-dioxohexanoate. 2-Dehydro-3-deoxy-D-gluconate + NAD+ <=> (4S)-4,6-Dihydroxy-2,5-dioxohexanoate + NADH + H+ (R01542, EC 1.1.1.127). Catalysed by 2-dehydro-3-deoxy-D-gluconate 5-dehydrogenase: BHK69_28935.
- D-Ribulose 5-phosphate <=> D-Xylulose 5-phosphate (R01529, EC 5.1.3.1). Catalysed by ribulose-phosphate 3-epimerase: BHK69_24030.
- D-Ribulose <=> D-Ribulose 5-phosphate. ATP + D-Ribulose <=> ADP + D-Ribulose 5-phosphate (R01526, EC 2.7.1.47). Catalysed by D-ribulokinase: BHK69_03255.
- D-Ribulose 1-phosphate <=> Glycerone phosphate + Glycolaldehyde (R12696, EC 4.1.2.17). Catalysed by L-fuculose-phosphate aldolase: BHK69_26925, BHK69_01930.
- Ribitol <=> D-Ribulose. Ribitol + NAD+ <=> D-Ribulose + NADH + H+ (R01895, EC 1.1.1.56). Catalysed by ribitol 2-dehydrogenase: BHK69_03250.

## Modules complete in this genome
- Glucuronate degradation, glucuronate => pyruvate + glyceraldehyde-3P (M00061)
